Organism: Aethionema arabicum
Source: PlantRegMap
Method: promoter motif matches that lie in conserved elements or pass the FunTFBS conservation filter

Targets with a functional binding site (FunTFBS) (24):
AA44G00637, AA26G00704, AA14G00007, AA44G00640, AA57G00107, AA44G00636, AA39G00180, AA10G00106, AA40G00063, AA144G00004, AA61G00100, AA89G00052, AA148G00002, AA44G00638, AA39G00156, AA53G00680, AA59G00017, AA54G00355, AA89G00011, AA53G01397, AA54G00221, AA44G00634, AA44G00635, AA39G00548

Targets with a motif in a conserved element (230):
AA102G00273, AA102G00274, AA102G00294, AA102G00312, AA10G00020, AA10G00078, AA10G00353, AA114G00021, AA11G00047, AA120G00015, AA12G00057, AA12G00163, AA12G00189, AA132G00002, AA13G00049, AA14G00103, AA14G00104, AA15G00135, AA15G00210, AA15G00211, AA15G00244, AA15G00245, AA15G00246, AA15G00247, AA15G00248,
AA15G00249, AA15G00250, AA15G00251, AA15G00252, AA15G00253, AA15G00254, AA168G00001, AA16G00060, AA183G00004, AA18G00041, AA18G00069, AA18G00086, AA18G00143, AA18G00229, AA19G00033, AA19G00089, AA19G00177, AA19G00333, AA19G00394, AA19G00395, AA19G00396, AA19G00397, AA19G00398, AA19G00399, AA19G00400,
AA19G00401, AA19G00471, AA1G00161, AA1G00183, AA20G00127, AA21G00007, AA21G00131, AA21G00324, AA21G00407, AA21G00562, AA228G00019, AA23G00034, AA25G00086, AA25G00111, AA26G00425, AA26G00481, AA26G00504, AA26G00609, AA26G00771, AA27G00088, AA27G00089, AA27G00090, AA27G00091, AA27G00092, AA27G00093,
AA27G00094, AA27G00095, AA27G00096, AA27G00097, AA27G00098, AA27G00099, AA27G00140, AA27G00141, AA27G00142, AA27G00143, AA27G00144, AA27G00145, AA27G00146, AA27G00147, AA27G00220, AA290G00009, AA29G00283, AA30G00072, AA30G00076, AA30G00077, AA30G00217, AA30G00230, AA30G00235, AA318G00006, AA31G00099,
AA31G00100, AA31G00154, AA31G00344, AA31G00417, AA31G00519, AA31G00541, AA31G00554, AA31G00581, AA31G00731, AA31G00882, AA32G00002, AA32G00005, AA32G00315, AA32G00593, AA32G00632, AA32G00641, AA32G00703, AA32G00704, AA32G00705, AA32G00706, AA32G00712, AA32G00713, AA32G00723, AA32G00923, AA32G01021,
AA32G01062, AA32G01218, AA33G00001, AA33G00191, AA33G00216, AA35G00048, AA35G00049, AA36G00011, AA37G00046, AA37G00051, AA37G00056, AA37G00057, AA37G00058, AA37G00059, AA37G00060, AA37G00061, AA37G00062, AA37G00063, AA37G00064, AA37G00065, AA37G00066, AA37G00067, AA37G00105, AA39G00052, AA39G00123,
AA39G00155, AA39G00208, AA39G00420, AA39G00579, AA39G00603, AA39G00653, AA39G00669, AA39G00719, AA3G00105, AA3G00177, AA3G00268, AA40G00093, AA40G00105, AA40G00320, AA40G00492, AA40G00597, AA41G00035, AA44G00210, AA44G00228, AA44G00349, AA44G00350, AA44G00517, AA44G00720, AA44G00724, AA44G00725,
AA46G00113, AA474G00002, AA47G00041, AA49G00048, AA4G00012, AA4G00020, AA4G00159, AA4G00223, AA4G00319, AA50G00014, AA53G00005, AA53G00220, AA53G00268, AA53G00375, AA53G00450, AA53G00451, AA53G00491, AA53G00519, AA53G00630, AA53G00847, AA53G00919, AA54G00025, AA54G00070, AA57G00111, AA57G00122,
AA57G00127, AA57G00291, AA5G00148, AA5G00161, AA5G00183, AA5G00240, AA606G00001, AA60G00178, AA60G00239, AA60G00248, AA61G00356, AA61G00621, AA63G00049, AA69G00033, AA6G00142, AA6G00160, AA751G00004, AA7G00047, AA81G00005, AA81G00055, AA87G00126, AA87G00374, AA87G00396, AA89G00016, AA93G00058,
AA93G00115, AA96G00109, AA96G00110, AA9G00089, AA9G00142

Regulon: AA54G00127 targets
